# Npy5r
Organism: Mus musculus (translated from human by orthology)
Evidence: text mining, prediction, high-throughput screens or automatic expansion of pathway diagrams; not curated as such by hand
Identifier: O70342
Protein name: Neuropeptide Y receptor type 5

Text-mined or predicted regulation:
Transcription factors without a cited paper, each regulates transcription of Npy5r: Tfap2c [PAZAR, DoRothEA confidence D]